Pathway: Starch and sucrose metabolism - Spiroplasma chrysopicola
KEGG pathway scr00500
Organism: Spiroplasma chrysopicola (Prokaryotes > Bacteria > Mycoplasmatota > Spiroplasma)
Projected from a reference pathway through KEGG orthologs, so not all of it need apply to this organism.
Class: Metabolism > Carbohydrate metabolism

Reactions
- D-Glucose 1-phosphate <=> D-Glucose 6-phosphate (R08639, EC 5.4.2.2). Catalysed by phosphoglucomutase: manB (SCHRY_v1c02700).
- D-Glucose => D-Glucose 6-phosphate. ATP + D-Glucose <=> ADP + D-Glucose 6-phosphate (R00299, EC 2.7.1.2). Catalysed by glucokinase: glk (SCHRY_v1c00800).
- D-Glucose 6-phosphate <=> D-Fructose 6-phosphate (R00771, EC 5.3.1.9). Catalysed by glucose-6-phosphate isomerase: pgi (SCHRY_v1c01790).
- alpha,alpha-Trehalose => alpha,alpha'-Trehalose 6-phosphate. alpha,alpha-Trehalose + Protein N(pi)-phospho-L-histidine <=> alpha,alpha'-Trehalose 6-phosphate + Protein histidine (R02780, EC 2.7.1.201). Catalysed by sugar PTS system EIIA component: crr (SCHRY_v1c08900).
- Cellobiose => 6-Phospho-beta-D-glucosyl-(1,4)-D-glucose. Protein N(pi)-phospho-L-histidine + Cellobiose <=> Protein histidine + 6-Phospho-beta-D-glucosyl-(1,4)-D-glucose (R11172, EC 2.7.1.205). Catalysed by cellobiose PTS system EIIA component: celC (SCHRY_v1c00810); cellobiose PTS system EIIB component: celA (SCHRY_v1c00750), SCHRY_v1c08620; cellobiose PTS system EIIC component: celB (SCHRY_v1c00760).
- 6-Phospho-beta-D-glucosyl-(1,4)-D-glucose => D-Glucose 6-phosphate + D-Glucose. 6-Phospho-beta-D-glucosyl-(1,4)-D-glucose + H2O <=> D-Glucose + D-Glucose 6-phosphate (R00839, EC 3.2.1.86). Catalysed by 6-phospho-beta-glucosidase: bgl (SCHRY_v1c00720), bglC (SCHRY_v1c00780).
- Maltose => Maltose 6'-phosphate. Protein N(pi)-phospho-L-histidine + Maltose <=> Protein histidine + Maltose 6'-phosphate (R04111, EC 2.7.1.208). Catalysed by sugar PTS system EIIA component: crr.
